CTP biosynthesis via de novo pathway in Candidatus Nitrosocaldus cavascurensis

Class: Pyrimidine metabolism. Proteins placed by automatic annotation (unreviewed entries).

Sub-pathway: UDP from UMP (UMPK route)
Step 1 of 1: UMP kinase (EC 2.7.4.22). Genes: pyrH (NCAV_0006, A0A2K5ANI3)
  UMP + ATP = UDP + ADP [RHEA:24400]

Sub-pathway: CTP from UDP
Step 2 of 2: CTP synthase (glutamine hydrolyzing) (EC 6.3.4.2). Genes: pyrG (NCAV_0757, A0A2K5AQJ9)
  UTP + L-glutamine + ATP + H2O = CTP + L-glutamate + ADP + phosphate + 2 H(+) [RHEA:26426]
  UTP + NH4(+) + ATP = CTP + ADP + phosphate + 2 H(+) [RHEA:16597]
  L-glutamine + H2O = L-glutamate + NH4(+) [RHEA:15889]
